# RNA biosynthesis > RNA polymerase II-dependent transcription > transcription co-activation > MEDIATOR complex > other components > component MED26

Organism: Avicennia marina
Source: MapMan bin assignment (PLAZA 5.0)

Genes assigned to this bin (2):
- MSTRG.19785
- MSTRG.6331

Identifier: 15.3.4.4.5.2
Parent bin: RNA biosynthesis > RNA polymerase II-dependent transcription > transcription co-activation > MEDIATOR complex > other components
